L-serine biosynthesis in Peribacillus glennii

Class: Amino-acid biosynthesis. Proteins placed by automatic annotation (unreviewed entries).

Sub-pathway: L-serine from 3-phospho-D-glycerate
Step 1 of 3: phosphoglycerate dehydrogenase (EC 1.1.1.95); 2-oxoglutarate reductase (EC 1.1.1.399). Genes: D0466_04620 (A0A372LFV9), D0466_06760 (A0A372LHV2)
  (2R)-3-phosphoglycerate + NAD(+) = 3-phosphooxypyruvate + NADH + H(+) [RHEA:12641]
  (R)-2-hydroxyglutarate + NAD(+) = 2-oxoglutarate + NADH + H(+) [RHEA:49612]
Step 2 of 3: phosphoserine transaminase (EC 2.6.1.52). Genes: serC (D0466_16180, A0A372L9A5)
  O-phospho-L-serine + 2-oxoglutarate = 3-phosphooxypyruvate + L-glutamate [RHEA:14329]
  4-(phosphooxy)-L-threonine + 2-oxoglutarate = (R)-3-hydroxy-2-oxo-4-phosphooxybutanoate + L-glutamate [RHEA:16573]
